IMP biosynthesis via salvage pathway in Lentilactobacillus farraginis DSM 18382 = JCM 14108

Class: Purine metabolism. Proteins placed by automatic annotation (unreviewed entries).

Sub-pathway: IMP from hypoxanthine
Step 1 of 1: hypoxanthine phosphoribosyltransferase (EC 2.4.2.8). Genes: FD41_GL002517 (X0PAH4)
  GMP + diphosphate = guanine + 5-phospho-alpha-D-ribose 1-diphosphate [RHEA:25424]
  IMP + diphosphate = hypoxanthine + 5-phospho-alpha-D-ribose 1-diphosphate [RHEA:17973]
